Organism: Eucalyptus grandis
Source: MapMan bin assignment (PLAZA 5.0)

Genes assigned to this bin (1):
- LOC104446748 (iron-sulfur cluster co-chaperone protein HscB homolog)

MapMan bin: Coenzyme metabolism > iron-sulfur cluster assembly machinery > mitochondrial ISC system > transfer phase > chaperone (HSCB)
Identifier: 7.11.2.2.6
Parent bin: Coenzyme metabolism > iron-sulfur cluster assembly machinery > mitochondrial ISC system > transfer phase
